# Acarbose and validamycin biosynthesis - Polyangium aurulentum
KEGG pathway pauu00525
Organism: Polyangium aurulentum (Prokaryotes > Bacteria > Myxococcota > Polyangium)
Derived from the reference map by orthology, which does not show that the pathway is active here.
Class: Metabolism > Biosynthesis of other secondary metabolites

[Reactions]
* alpha-D-Sedoheptulopyranose 7-phosphate => 2-epi-5-epi-Valiolone. alpha-D-Sedoheptulopyranose 7-phosphate <=> 2-epi-5-epi-Valiolone + Orthophosphate (R10937, EC 4.2.3.152). Catalysed by 2-epi-5-epi-valiolone synthase: E8A73_036720.
* D-Glucose 1-phosphate => dTDP-glucose. dTTP + D-Glucose 1-phosphate <=> Diphosphate + dTDP-glucose (R02328, EC 2.7.7.24). Catalysed by glucose-1-phosphate thymidylyltransferase: E8A73_021905.

[Compounds on the reference map, across all species]
D-Glucose 1-phosphate; dTDP-glucose; dTDP-4-amino-4,6-dideoxy-D-glucose; Acarbose; dTDP-4-oxo-6-deoxy-D-glucose; Validamycin A; 2-epi-5-epi-Valiolone; 2-epi-5-epi-Valiolone 7-phosphate; 5-epi-Valiolone 7-phosphate; 5-epi-Valiolone; 2-Keto-5-epi-valiolone; Valienone; Valienone 7-phosphate; Salbostatin; Cetoniacytone A; Validoxylamine A; alpha-D-Sedoheptulopyranose 7-phosphate; Acarbose 7IV-phosphate; 5-epi-Valiolol 7-phosphate; 1-epi-Valienol 7-phosphate; 1,7-Diphospho-1-epi-valienol; NDP-1-epi-valienol 7-phosphate; dTDP-acarviose-7-phosphate; 1-epi-Valienol 1-phosphate; NDP-1-epi-valienol; Salbostatin 6'-phosphate; Validamine 7-phosphate; Validone 7-phosphate; Validoxylamine A 7'-phosphate; 2-Amino-5-epi-valiolone; 2-Aminovalienone; Cetoniacytone B; Validamycin B; Valienol 1-phosphate; GDP-valienol; Valienol 7-phosphate

[Related pathways]
* Pentose phosphate pathway; Amino sugar and nucleotide sugar metabolism
